Pathway: O-Antigen nucleotide sugar biosynthesis - Segatella copri
KEGG pathway pcoi00541
Organism: Segatella copri (Prokaryotes > Bacteria > Bacteroidota > Segatella)
Projected from a reference pathway through KEGG orthologs, so not all of it need apply to this organism.
Only part of this genome's gene assignments is listed here.
Class: Metabolism > Glycan biosynthesis and metabolism

[CMP-KDO biosynthesis, ribulose-5P => CMP-KDO (module M00063, complete in this genome)]
Step 1: D-Ribulose 5-phosphate <=> D-Arabinose 5-phosphate. Reaction R01530.
Step 2: D-Arabinose 5-phosphate => 3-Deoxy-D-manno-octulosonate 8-phosphate. 3-Deoxy-D-manno-octulosonate 8-phosphate + Orthophosphate <=> Phosphoenolpyruvate + D-Arabinose 5-phosphate + H2O (R03254, EC 2.5.1.55). Catalysed by 2-dehydro-3-deoxyphosphooctonate aldolase (KDO 8-P synthase): kdsA (LK433_11865).
Step 3: 3-Deoxy-D-manno-octulosonate 8-phosphate => 3-Deoxy-D-manno-octulosonate. 3-Deoxy-D-manno-octulosonate 8-phosphate + H2O <=> 3-Deoxy-D-manno-octulosonate + Orthophosphate (R03350, EC 3.1.3.45). Catalysed by 3-deoxy-D-manno-octulosonate 8-phosphate phosphatase (KDO 8-P phosphatase): LK433_08545.
Step 4: 3-Deoxy-D-manno-octulosonate => CMP-3-deoxy-D-manno-octulosonate. CTP + 3-Deoxy-D-manno-octulosonate <=> Diphosphate + CMP-3-deoxy-D-manno-octulosonate (R03351, EC 2.7.7.38). Catalysed by 3-deoxy-manno-octulosonate cytidylyltransferase (CMP-KDO synthetase): kdsB (LK433_10215).

[dTDP-L-Rha biosynthesis, Glc-1P => dTDP-L-Rha (module M00793, complete in this genome)]
Step 1: D-Glucose 1-phosphate => dTDP-glucose. dTTP + D-Glucose 1-phosphate <=> Diphosphate + dTDP-glucose (R02328, EC 2.7.7.24). Catalysed by glucose-1-phosphate thymidylyltransferase: rfbA (LK433_11925).
Step 2: dTDP-glucose => dTDP-4-oxo-6-deoxy-D-glucose. Reaction R06513.
Step 3: dTDP-4-oxo-6-deoxy-D-glucose <=> dTDP-4-dehydro-beta-L-rhamnose (R06514, EC 5.1.3.13). Catalysed by dTDP-4-dehydrorhamnose 3,5-epimerase: rfbC (LK433_09090).
Step 4: dTDP-4-dehydro-beta-L-rhamnose => dTDP-L-rhamnose. dTDP-L-rhamnose + NADP+ <=> dTDP-4-dehydro-beta-L-rhamnose + NADPH + H+ (R02777, EC 1.1.1.133). Catalysed by dTDP-4-dehydrorhamnose reductase: rfbD (LK433_06620).

[GDP-L-Fuc biosynthesis, GDP-Man => GDP-L-Fuc (module M01016, complete in this genome)]
Step 1: GDP-mannose => GDP-4-dehydro-6-deoxy-D-mannose. GDP-mannose <=> GDP-4-dehydro-6-deoxy-D-mannose + H2O (R00888, EC 4.2.1.47). Catalysed by GDPmannose 4,6-dehydratase: gmd (LK433_06295).
Step 2: GDP-4-dehydro-6-deoxy-D-mannose => GDP-L-fucose. GDP-L-fucose + NADP+ <=> GDP-4-dehydro-6-deoxy-D-mannose + NADPH + H+ (R05692, EC 1.1.1.271). Catalysed by GDP-L-fucose synthase: LK433_06290.

[Further reactions]
- UDP-N-acetyl-alpha-D-glucosamine => UDP-2-acetamido-2,6-dideoxy-beta-L-arabino-hexos-4-ulose. UDP-N-acetyl-alpha-D-glucosamine <=> UDP-2-acetamido-2,6-dideoxy-beta-L-arabino-hexos-4-ulose + H2O (R09697, EC 4.2.1.115). Catalysed by UDP-N-acetylglucosamine 4,6-dehydratase: LK433_14500.
- Sedoheptulose 7-phosphate <=> D-glycero-beta-D-manno-Heptose 7-phosphate (R05645, EC 5.3.1.28). Catalysed by D-sedoheptulose 7-phosphate isomerase: LK433_04720.
- Sedoheptulose 7-phosphate <=> D-glycero-alpha-D-manno-Heptose 7-phosphate (R09769, EC 5.3.1.28). Catalysed by D-sedoheptulose 7-phosphate isomerase: LK433_04720.
- D-Mannose 1-phosphate <=> GDP-mannose. GTP + D-Mannose 1-phosphate <=> Diphosphate + GDP-mannose (R00885, EC 2.7.7.13). Catalysed by mannose-1-phosphate guanylyltransferase: LK433_01500.

[Modules complete in this genome]
- CMP-KDO biosynthesis, ribulose-5P => CMP-KDO (M00063)
- dTDP-L-Rha biosynthesis, Glc-1P => dTDP-L-Rha (M00793)
- GDP-L-Fuc biosynthesis, GDP-Man => GDP-L-Fuc (M01016)
